Nutrient uptake > nitrogen assimilation > nitrate assimilation > nitrite reductase
Solanum lycopersicum, MapMan bin assignment (MapMan store resource 539)

Identifier: 25.1.3.2
Parent bin: Nutrient uptake > nitrogen assimilation > nitrate assimilation

Genes assigned to this bin (2):
- LOC778326 (ferredoxin--nitrite reductase, chloroplastic)
- nii1 (nitrite reductase)
